Multi-process regulation > phosphatidylinositol and inositol phosphate system > biosynthesis
Chlamydomonas reinhardtii, MapMan bin assignment (PLAZA 5.0)

Identifier: 27.5.1
Parent bin: Multi-process regulation > phosphatidylinositol and inositol phosphate system
Child terms with annotated genes: Multi-process regulation > phosphatidylinositol and inositol phosphate system > biosynthesis > phosphatidylinositol synthase (PIS) (1); Multi-process regulation > phosphatidylinositol and inositol phosphate system > biosynthesis > lyso-phosphatidylinositol acyltransferase (LPIAT) (1); Multi-process regulation > phosphatidylinositol and inositol phosphate system > biosynthesis > myo-inositol-1-phosphate synthase (MIPS) (1); Multi-process regulation > phosphatidylinositol and inositol phosphate system > biosynthesis > phosphatidylinositol kinase activities (7); Multi-process regulation > phosphatidylinositol and inositol phosphate system > biosynthesis > inositol phosphate kinase activities (6)

Multi-process regulation > phosphatidylinositol and inositol phosphate system > biosynthesis > phosphatidylinositol synthase (PIS) (1):
CHLRE_10g419800v5

Multi-process regulation > phosphatidylinositol and inositol phosphate system > biosynthesis > lyso-phosphatidylinositol acyltransferase (LPIAT) (1):
- CHLRE_03g182650v5 (uncharacterized protein)

Multi-process regulation > phosphatidylinositol and inositol phosphate system > biosynthesis > myo-inositol-1-phosphate synthase (MIPS) (1):
CHLRE_03g180250v5

Multi-process regulation > phosphatidylinositol and inositol phosphate system > biosynthesis > phosphatidylinositol kinase activities (7):
- CHLRE_05g245550v5 (uncharacterized protein)
- CHLRE_06g249950v5 (uncharacterized protein)
- CHLRE_01g035500v5 (uncharacterized protein)
- CHLRE_16g670261v5 (uncharacterized protein)
- CHLRE_06g304650v5 (uncharacterized protein)
- CHLRE_09g400478v5 (uncharacterized protein)
- CHLRE_12g523050v5 (uncharacterized protein)

Multi-process regulation > phosphatidylinositol and inositol phosphate system > biosynthesis > inositol phosphate kinase activities (6):
CHLRE_01g018400v5, CHLRE_12g555450v5, CHLRE_03g182100v5, CHLRE_04g229000v5, CHLRE_01g052650v5, CHLRE_03g185500v5
